1-deoxy-D-xylulose 5-phosphate biosynthesis in Tianweitania sediminis

Class: Metabolic intermediate biosynthesis. Proteins placed by automatic annotation (unreviewed entries).

Sub-pathway: 1-deoxy-D-xylulose 5-phosphate from D-glyceraldehyde 3-phosphate and pyruvate
Step 1 of 1: 1-deoxy-D-xylulose-5-phosphate synthase (EC 2.2.1.7). Genes: dxs (J5Y06_09010, A0A8J7RK89)
  D-glyceraldehyde 3-phosphate + pyruvate + H(+) = 1-deoxy-D-xylulose 5-phosphate + CO2 [RHEA:12605]
